Arhgef16
Organism: Mus musculus (translated from human by orthology)
Evidence: text mining, prediction, high-throughput screens or automatic expansion of pathway diagrams; not curated as such by hand
Identifier: Q3U5C8
Protein name: Rho guanine nucleotide exchange factor 16

Text-mined or predicted regulation:
Ctcf (Transcriptional repressor CTCF) regulates transcription of Arhgef16 [PAZAR, DoRothEA confidence D; PMID 20219941, 21795385]
Hnf4a (Hepatocyte nuclear factor 4-alpha) regulates transcription of Arhgef16 [PAZAR, DoRothEA confidence D; PMID 21646355]
Transcription factors without a cited paper, each regulates transcription of Arhgef16: Esr1, Foxp1, Stat1 [PAZAR, DoRothEA confidence D]; Etv4, Klf13, Klf5, Mbd3, Nr2f1, Prdm14, Rxra, Srebf2, Thap1, Tp63, Zbtb7a, Zhx2, Zkscan1 [ReMap, DoRothEA confidence D]; Nr2f6, Sox9, Zeb1 [ARACNe-GTEx, ReMap, DoRothEA confidence C]; Snai2 [HOCOMOCO, JASPAR, ReMap, DoRothEA confidence C]; Tfap2c [JASPAR, PAZAR, DoRothEA confidence C]; Znf263 [PAZAR, ReMap, DoRothEA confidence B]